AGORA2 Staphylococcus cohnii hu 01, a genome-scale metabolic model of Staphylococcus cohnii hu 01: subsystems with one or two reactions

Polycyclic aromatic hydrocarbon degradation
1. Salicylate hydroxylase (EC 1.14.13.1) (1H2NPTH)
   1-Hydroxy-2-naphthoate + 2 proton + Nicotinamide adenine dinucleotide - reduced + O2 -> 1,2-Naphthalenediol + Carbon dioxide + Water + Nicotinamide adenine dinucleotide  (cytosol)
   Genes: g.213837.CDS.3970
2. salicylate,NADH:oxygen oxidoreductase (1-hydroxylating, decarboxylating) (SALCACD), EC 1.14.13.1
   proton + Nicotinamide adenine dinucleotide - reduced + O2 + Salicylic acid, o-Hydroxybenzoic acid -> Catechol + Carbon dioxide + Water + Nicotinamide adenine dinucleotide  (cytosol)
   Genes: g.213837.CDS.3970

Benzoate degradation
1. 4-oxalocrotonate tautomerase (2HMCOXT), EC 5.3.2.6
   2-Hydroxymuconate <-> 4-Oxalocrotonate  (cytosol)
   Genes: g.213837.CDS.3771 or g.213837.CDS.1709
2. 4-carboxymuconolactone decarboxylase (CMLDC), EC 4.1.1.44
   2-Carboxy-2,5-dihydro-5-oxofuran-2-acetate + proton -> 5-Oxo-4,5-dihydrofuran-2-acetate + Carbon dioxide  (cytosol)
   Genes: g.213837.CDS.1874

Phosphonate and phosphinate metabolism
1. 2 aminoethylphosphonate pyruvate transaminase (AEPPT), EC 2.6.1.37
   (2-Aminoethyl)phosphonate + Pyruvate -> L-alanine + Phosphonoacetaldehyde  (cytosol)
   Genes: g.213837.CDS.3397

Nucleotide sugar metabolism
1. Glucose-1-Phosphate Thymidylyltransferase (G1PTT), EC 2.7.7.24
   dTTP + D-Glucose 1-phosphate + proton -> dTDP-glucose(2-) + Diphosphate  (cytosol)
   Genes: g.213837.CDS.2969
2. DTDPglucose 4, 6-Dehydratase (TDPGDH), EC 4.2.1.46
   dTDP-glucose(2-) -> dTDP-4-dehydro-6-deoxy-alpha-D-glucose(2-) + Water  (cytosol)
   Genes: g.213837.CDS.3229 or g.213837.CDS.329 or g.213837.CDS.2558

tRNA Charging
1. glutamyl-tRNA reductase (GLUTRR), EC 1.2.1.70
   L-Glutamyl-tRNA(Glu) + proton + Nicotinamide adenine dinucleotide phosphate - reduced -> L-Glutamate 1-semialdehyde + Nicotinamide adenine dinucleotide phosphate + tRNA (Glu)  (cytosol)
   Genes: g.213837.CDS.5567
2. Glutamyl-tRNA synthetase (GLUTRS), EC 6.1.1.17
   ATP + L-glutamate + tRNA (Glu) -> AMP + L-Glutamyl-tRNA(Glu) + Diphosphate  (cytosol)
   Genes: g.213837.CDS.1348

Miscellaneous
1. Carboxylic Acid Dissociation (H2CO3D), EC 4.2.1.1
   Carbon dioxide + Water <-> proton + Bicarbonate  (cytosol)
   Genes: g.213837.CDS.1818 or g.213837.CDS.3549 or g.213837.CDS.1776
2. Peroxidase (Multiple Substrates) (PRDX), EC 1.11.1.21, 1.11.1.6, 1.11.1.7
   Hydrogen peroxide + methanol -> formaldehyde + 2 Water  (cytosol)
   Genes: g.213837.CDS.1182 or g.213837.CDS.1698 or g.213837.CDS.2285 or g.213837.CDS.4042

Biosynthesis of siderophore group nonribosomal peptides
1. isochorismatase (ICHORT), EC 3.3.2.1
   Water + Isochorismate -> 2,3-Dihydro-2,3-dihydroxybenzoate + Pyruvate  (cytosol)
   Genes: g.213837.CDS.4896 or g.213837.CDS.4097 or g.213837.CDS.3260 or g.213837.CDS.768 or g.213837.CDS.2780 or g.213837.CDS.1501 or g.213837.CDS.1082
2. Isochorismate pyruvate-lyase (salicylate-forming) (SALCS2), EC 4.1.99.-
   Isochorismate -> Pyruvate + Salicylic acid, o-Hydroxybenzoic acid  (cytosol)
   Genes: g.213837.CDS.3845

Squalene and cholesterol synthesis
1. Isopentenyl-Diphosphate D-Isomerase (IPDDI), EC 5.3.3.2
   Isopentenyl diphosphate <-> Dimethylallyl diphosphate  (cytosol)
   Genes: g.213837.CDS.3498

Taurine and hypotaurine metabolism
1. 3-Sulfoalanine Carboxy-Lyase (LCYSTCBOXL), EC 4.1.1.15, 4.1.1.29
   L-cysteate(1-) + proton -> Carbon dioxide + Taurine  (cytosol)
   Genes: g.213837.CDS.5111 or g.213837.CDS.5049 or g.213837.CDS.578

O-glycan degradation
1. Sialidase, Cytosol (Neu2) (NEU23)
   GT1b + Water -> N-acetylneuraminate + GD1b  (cytosol)
   Genes: g.213837.CDS.1331

Aminophosphonate metabolism
1. phosphonoacetaldehyde hydrolase (PACTH), EC 3.11.1.1
   Water + Phosphonoacetaldehyde -> Acetaldehyde + hydrogenphosphate  (cytosol)
   Genes: g.213837.CDS.3358

Oxidative phosphorylation
1. Inorganic Diphosphatase (PPA), EC 3.6.1.1
   Water + Diphosphate -> proton + 2 hydrogenphosphate  (cytosol)
   Genes: g.213837.CDS.4760

Vitamin A metabolism
1. Retinol Dehydrogenase (All-Trans) (RDH1), EC 1.1.1.1, 1.1.1.105
   Nicotinamide adenine dinucleotide + All-trans-Retinol <-> proton + Nicotinamide adenine dinucleotide - reduced + All-trans-Retinal  (cytosol)
   Genes: g.213837.CDS.4605 or g.213837.CDS.1071 or g.213837.CDS.849 or g.213837.CDS.1565

Bile acid synthesis
1. Palmitoyl Coenzyme A Hydrolase (RE1834C)
   choloyl-CoA(4-) + Water -> Cholate + Coenzyme A + proton  (cytosol)
   Genes: g.213837.CDS.1373
2. Alcohol Dehydrogenase Bile Acid Biosynthesis (r0739)
   Nicotinamide adenine dinucleotide + 5beta-cholestane-3alpha,7alpha,26-triol <-> proton + Nicotinamide adenine dinucleotide - reduced + 3alpha,7alpha-dihydroxy-5beta-cholestan-26-al  (cytosol)
   Genes: g.213837.CDS.1565 or g.213837.CDS.849 or g.213837.CDS.1071 or g.213837.CDS.4605

Lipoate metabolism
1. RE1944 (RE1944C), EC 2.3.1.65
   ATP + Lipoate <-> lipoyl-AMP(1-) + Diphosphate  (cytosol)
   Genes: g.213837.CDS.2447 or g.213837.CDS.3696

Carbon fixation in photosynthetic organisms
1. Sedoheptulose 1,7-bisphosphate 1-phosphohydrolase (S17BPH)
   Water + Sedoheptulose 1,7-bisphosphate -> hydrogenphosphate + Sedoheptulose 7-phosphate  (cytosol)
   Genes: g.213837.CDS.4283

Selenoamino acid metabolism
1. Se-Adenosylselenohomocysteine Hydrolase (SEAHCYSHYD), EC 3.3.1.1
   Water + Se-Adenosylselenohomocysteine -> Adenosine + Selenohomocysteine  (cytosol)
   Genes: g.213837.CDS.1082 or g.213837.CDS.1501 or g.213837.CDS.2780 or g.213837.CDS.768 or g.213837.CDS.3260 or g.213837.CDS.4097 or g.213837.CDS.4896
2. Selanocystathionine Beta-Synthase (SELCYSTS), EC 4.2.1.22
   Selenohomocysteine + L-serine -> Water + Selenocystathionine  (cytosol)
   Genes: g.213837.CDS.376

Plant polysaccharide degradation
1. sucrose hydrolyzing enzyme (SUCR), EC 3.2.1.26
   Water + Sucrose -> D-Fructose + D-glucose  (cytosol)
   Genes: g.213837.CDS.3270

Others
1. Peptide-methionine thioredoxin-disulfide S-oxidoreductase (TRDOXOX)
   Water + Peptide-L-methionine + Oxidized thioredoxin <-> Peptide-L-methionine (R)-S-oxide + Reduced thioredoxin  (cytosol)
   Genes: g.213837.CDS.5442